Glycerophospholipid metabolism in Thalassobius vesicularis

Class: Membrane lipid metabolism. Proteins placed by automatic annotation (unreviewed entries).

Member: glycerol-3-phosphate dehydrogenase [NAD(P)(+)] (EC 1.1.1.94); glycerol-3-phosphate dehydrogenase (NAD(+)) (EC 1.1.1.8). Genes: gpsA (E7681_03630, A0A4V3UZI0)
  sn-glycerol 3-phosphate + NAD(+) = dihydroxyacetone phosphate + NADH + H(+) [RHEA:11092]
  sn-glycerol 3-phosphate + NADP(+) = dihydroxyacetone phosphate + NADPH + H(+) [RHEA:11096]
